Pathway: Histidine metabolism - Strongylocentrotus purpuratus (purple sea urchin)
KEGG pathway spu00340
Organism: Strongylocentrotus purpuratus (purple sea urchin) (Eukaryotes > Animals > other Deuterostomes > Echinoderms)
Genes are placed on KEGG's reference pathway by orthology. The organism may not use every step.
Class: Metabolism > Amino acid metabolism

[Histidine degradation, histidine => N-formiminoglutamate => glutamate (module M00045, complete in this genome)]
1. L-Histidine => Urocanate. L-Histidine <=> Urocanate + Ammonia (R01168, EC 4.3.1.3). Catalysed by histidine ammonia-lyase: hal (583726).
2. Urocanate => 4-Imidazolone-5-propanoate. 4-Imidazolone-5-propanoate <=> Urocanate + H2O (R02914, EC 4.2.1.49). Catalysed by urocanate hydratase: uroc1 (582394).
3. 4-Imidazolone-5-propanoate => N-Formimino-L-glutamate. 4-Imidazolone-5-propanoate + H2O <=> N-Formimino-L-glutamate (R02288, EC 3.5.2.7). Catalysed by imidazolonepropionase: amdhd1 (592194).
4. N-Formimino-L-glutamate => N-Formyl-L-glutamate. Reaction R02286. No gene is listed for this step.
5. N-Formyl-L-glutamate => L-Glutamate. Reaction R00525. No gene is listed for this step.
- Alternative to steps 4-5: N-Formimino-L-glutamate <=> L-Glutamate. 5-Formiminotetrahydrofolate + L-Glutamate <=> Tetrahydrofolate + N-Formimino-L-glutamate (R02287, EC 2.1.2.5). Catalysed by glutamate formiminotransferase / formiminotetrahydrofolate cyclodeaminase: ftcd (580057).

[Further reactions]
- S-(Hercyn-2-yl)-L-cysteine S-oxide => Ergothioneine. S-(Hercyn-2-yl)-L-cysteine S-oxide + Reduced acceptor <=> Ergothioneine + Pyruvate + Ammonia + Acceptor (R11023, EC 4.4.1.36). Catalysed by hercynylcysteine S-oxide lyase: 100889686.
- Imidazole-4-acetaldehyde => Imidazole-4-acetate. Imidazole-4-acetaldehyde + NAD+ + H2O <=> Imidazole-4-acetate + NADH + H+ (R04065, EC 1.2.1.3). Catalysed by aldehyde dehydrogenase (NAD+): 105445170, 105445554, 581706, 581754, aldh16a1 (593236), 756945; aldehyde dehydrogenase family 9 member A1: 115918585, 580956, 583864; aldehyde dehydrogenase family 7 member A1: aldh7a1 (588376).
- Carnosine => L-Histidine. Carnosine + H2O <=> beta-Alanine + L-Histidine (R01166, EC 3.4.13.18). Catalysed by cytosolic nonspecific dipeptidase: cndp2 (594228).
- L-Histidine => Histamine. L-Histidine <=> Histamine + CO2 (R01167, EC 4.1.1.22). Catalysed by histidine decarboxylase: hdc (548615).
- Histamine => N-Methylhistamine. S-Adenosyl-L-methionine + Histamine <=> S-Adenosyl-L-homocysteine + N-Methylhistamine (R02155, EC 2.1.1.8). Catalysed by histamine N-methyltransferase: 100888125, 100888796, 100889342, 100891191, 100892228, 115926043, 115927194, 115928132, 115929228, 576540, 581824, 582038, 584390, 587894, 764668.
- N-Methylhistamine => Methylimidazole acetaldehyde. N-Methylhistamine + H2O + Oxygen <=> Methylimidazole acetaldehyde + Ammonia + Hydrogen peroxide (R04674, EC 1.4.3.4). Catalysed by monoamine oxidase: 100891493, 105443950, 115918590, 583484, 590013, 590198.
- Carnosine => beta-Alanyl-N(pi)-methyl-L-histidine. S-Adenosyl-L-methionine + Carnosine <=> S-Adenosyl-L-homocysteine + beta-Alanyl-N(pi)-methyl-L-histidine (R02144, EC 2.1.1.22). Catalysed by carnosine N-methyltransferase: carnmt1 (100887880).

[Compounds on the reference map, across all species]
L-Glutamate; 2-Oxoglutarate; L-Aspartate; 5-Phospho-alpha-D-ribose 1-diphosphate; L-Histidine; Carnosine; Histamine; N-Formimino-L-glutamate; Urocanate; L-Histidinol; N-Formyl-L-aspartate; N-Formyl-L-glutamate; L-Histidinol phosphate; N(pi)-Methyl-L-histidine; beta-Alanyl-N(pi)-methyl-L-histidine; 3-(Imidazol-4-yl)-2-oxopropyl phosphate; L-Histidinal; 1-(5-Phospho-D-ribosyl)-ATP; Phosphoribosyl-AMP; Imidazole-4-acetate; Imidazol-5-yl-pyruvate; N-Formimino-L-aspartate; 4-Imidazolone-5-propanoate; 1-(5-Phosphoribosyl)imidazole-4-acetate; D-erythro-1-(Imidazol-4-yl)glycerol 3-phosphate; 1-(5'-Phosphoribosyl)-5-amino-4-imidazolecarboxamide; 5-(5-Phospho-D-ribosylaminoformimino)-1-(5-phosphoribosyl)-imidazole-4-carboxamide; N-(5'-Phospho-D-1'-ribulosylformimino)-5-amino-1-(5''-phospho-D-ribosyl)-4-imidazolecarboxamide; N-Methylhistamine; Imidazole-4-acetaldehyde; (1-Ribosylimidazole)-4-acetate; 4-Imidazolone-5-acetate; 4-(beta-Acetylaminoethyl)imidazole; Hydantoin-5-propionate; Imidazole lactate; Ergothioneine; Thiourocanic acid; 4-Oxoglutaramate; Hercynine; Methylimidazole acetaldehyde; Methylimidazoleacetic acid; N-Carbamyl-L-glutamate; Isoglutamine; Formylisoglutamine; Dihydrourocanate; S-(Hercyn-2-yl)-L-cysteine S-oxide; gamma-L-Glutamyl-S-(hercyn-2-yl)-L-cysteine S-oxide

[Modules complete in this genome]
- Histidine degradation, histidine => N-formiminoglutamate => glutamate (M00045)

[Related pathways]
- Pentose phosphate pathway; Purine metabolism; Alanine, aspartate and glutamate metabolism
